A KEGG organism pathway
Organism: Actinobacillus porcitonsillarum (Prokaryotes > Bacteria > other Gammaproteobacteria > Actinobacillus)
Derived from the reference map by orthology, which does not show that the pathway is active here.

Genes:
* DDU33_03655: RNA pyrophosphohydrolase [K08311; EC 3.6.1.-]
* DDU33_05235: ribonuclease E [K08300; EC 3.1.26.12]
* DDU33_08505: ATP-dependent RNA helicase RhlB [K03732; EC 5.6.2.7]
* eno (DDU33_06425): phosphopyruvate hydratase [K01689; EC 4.2.1.11]
* pnp (DDU33_07415): polyribonucleotide nucleotidyltransferase [K00962; EC 2.7.7.8]
* DDU33_01315: ribonuclease R [K12573; EC 3.1.13.1]
* DDU33_07405: ATP-dependent RNA helicase [K05592; EC 5.6.2.7]
* DDU33_06435: ATP-dependent DNA helicase RecQ [K03654; EC 5.6.2.4]
* rho (DDU33_10445): transcription termination factor Rho [K03628]
* pfkA (DDU33_06100): 6-phosphofructokinase [K00850; EC 2.7.1.11]
* DDU33_04150: molecular chaperone DnaK [K04043]
* groL (DDU33_05355): chaperonin GroEL [K04077; EC 5.6.1.7]
* DDU33_01095: RNA chaperone Hfq [K03666]
* DDU33_05675: poly(A) polymerase [K00970; EC 2.7.7.19]

The pathway described above: RNA degradation - Actinobacillus porcitonsillarum
KEGG pathway apor03018
Class: Genetic Information Processing > Folding, sorting and degradation
